Organism: Oryza sativa Japonica Group
Source: MapMan bin assignment (MapMan store resource 541)

EEF1 aminoacyl-tRNA binding factor activity (9):
LOC4328752, LOC4328753, LOC4331810, LOC4331811, LOC4331812, LOC4333079, LOC4341354, LOC4343894, LOC4344188

EEF2 mRNA-translocation factor activity (13):
LOC4324669, LOC4326544, LOC4329493, LOC4331131, LOC4332866, LOC4333576, LOC4334358, LOC4334959, LOC4336350, LOC4345818, LOC4347281, LOC4350247, LOC9270287

EEF5 poly-P/G factor activity (9):
- LOC4334177 (eukaryotic translation initiation factor 5A-2)
- LOC4334056 (deoxyhypusine synthase)
- LOC4351581 (deoxyhypusine hydroxylase-A-like)
- LOC4352843 (deoxyhypusine hydroxylase-B-like)
- LOC4352300 (eukaryotic translation initiation factor 5A-2)
- LOC4343796 (eukaryotic translation initiation factor 5A)
- LOC_Os09g25370
- LOC_Os07g13230
- LOC4342241 (eukaryotic translation initiation factor 5A-4)

MapMan bin: Protein biosynthesis > translation elongation
Identifier: 17.4
Parent bin: Protein biosynthesis
Child terms with annotated genes: Protein biosynthesis > translation elongation > eEF1 aminoacyl-tRNA binding factor activity (9); Protein biosynthesis > translation elongation > eEF2 mRNA-translocation factor activity (13); Protein biosynthesis > translation elongation > eEF5 poly-P/G elongation factor activity (9)
